Organism: Saccharopolyspora erythraea NRRL 2338, genome GCF_000062885.1 (Actinomycetota); 6 of 8 orthologous groups of one pathway present.

- PdxB, 4-phosphoerythronate dehydrogenase (COG1052; EC 1.1.1.290): SACE_RS10025 (WP_009950853.1, 321 aa)
  4-phospho-D-erythronate + NAD(+) = (R)-3-hydroxy-2-oxo-4-phosphooxybutanoate + NADH + H(+)
- dxs, Deoxyxylulose-5-phosphate synthase (COG1154; EC 2.2.1.7): SACE_RS08910 (WP_009947314.1, 642 aa)
  D-glyceraldehyde 3-phosphate + pyruvate + H(+) = 1-deoxy-D-xylulose 5-phosphate + CO2
- pdxA, 4-hydroxy-L-threonine phosphate dehydrogenase PdxA (COG1995; EC 1.1.1.262): SACE_RS16770 (WP_009942279.1, 345 aa), SACE_RS22050 (WP_009943586.1, 334 aa)
  4-(phosphooxy)-L-threonine + NAD(+) = 3-amino-2-oxopropyl phosphate + CO2 + NADH
- pdxH, Pyridoxine/pyridoxamine 5'-phosphate oxidase (COG0259; EC 1.4.3.5): SACE_RS03150 (WP_009950035.1, 222 aa)
  (1) pyridoxamine 5'-phosphate + O2 + H2O = pyridoxal 5'-phosphate + H2O2 + NH4(+). (2) pyridoxine 5'-phosphate + O2 = pyridoxal 5'-phosphate + H2O2
- SNZ1, Pyridoxal 5'-phosphate synthase subunit PdxS (COG0214; EC 4.3.3.6): SACE_RS09845 (WP_009948985.1, 305 aa)
  aldehydo-D-ribose 5-phosphate + D-glyceraldehyde 3-phosphate + L-glutamine = pyridoxal 5'-phosphate + L-glutamate + phosphate + 3 H2O + H(+)
- SNZ2, Pyridoxal 5'-phosphate synthase subunit PdxT (glutamine amidotransferase) (COG0311; EC 4.3.3.6): SACE_RS09885 (WP_011873536.1, 218 aa)
  aldehydo-D-ribose 5-phosphate + D-glyceraldehyde 3-phosphate + L-glutamine = pyridoxal 5'-phosphate + L-glutamate + phosphate + 3 H2O + H(+)
Not found in this genome: pdxJ (COG0854), pdxK (COG2240)

Pathway or system: Pyridoxal phosphate biosynthesis.
